# TCN2
Organism: Sus scrofa

Receptors in cell-cell communication lists:
- CD320: listed by ConnectomeDB2025; inferred from the human pair; PMID 27411955
- LRP2 (Low-density lipoprotein receptor-related protein 2): listed by ConnectomeDB2025; inferred from the human pair; PMID 8710919